Purine nucleoside salvage in Paragonimus westermani

Class: Purine metabolism. Proteins placed by automatic annotation (unreviewed entries).

Member: purine-nucleoside phosphorylase (EC 2.4.2.1). Genes: DEA37_0006650 (A0A5J4NR34), DEA37_0009823 (A0A5J4P052)
  guanosine + phosphate = alpha-D-ribose 1-phosphate + guanine [RHEA:13233]
  inosine + phosphate = alpha-D-ribose 1-phosphate + hypoxanthine [RHEA:27646]
  2'-deoxyinosine + phosphate = 2-deoxy-alpha-D-ribose 1-phosphate + hypoxanthine [RHEA:27750]
  2'-deoxyguanosine + phosphate = 2-deoxy-alpha-D-ribose 1-phosphate + guanine [RHEA:27738]
Member: purine-nucleoside phosphorylase (EC 2.4.2.1). Genes: DEA37_0012558 (A0A5J4N4B7), DEA37_0005522 (A0A5J4P072)
  inosine + phosphate = alpha-D-ribose 1-phosphate + hypoxanthine [RHEA:27646]
  guanosine + phosphate = alpha-D-ribose 1-phosphate + guanine [RHEA:13233]
  2'-deoxyguanosine + phosphate = 2-deoxy-alpha-D-ribose 1-phosphate + guanine [RHEA:27738]
  2'-deoxyinosine + phosphate = 2-deoxy-alpha-D-ribose 1-phosphate + hypoxanthine [RHEA:27750]
Member: purine-nucleoside phosphorylase (EC 2.4.2.1). Genes: DEA37_0005521 (A0A5J4NYD3)
  inosine + phosphate = alpha-D-ribose 1-phosphate + hypoxanthine [RHEA:27646]
  guanosine + phosphate = alpha-D-ribose 1-phosphate + guanine [RHEA:13233]
  2'-deoxyinosine + phosphate = 2-deoxy-alpha-D-ribose 1-phosphate + hypoxanthine [RHEA:27750]
  2'-deoxyguanosine + phosphate = 2-deoxy-alpha-D-ribose 1-phosphate + guanine [RHEA:27738]
